Organism: Methanothrix harundinacea 6Ac. Proteins placed by automatic annotation (unreviewed entries).

Sub-pathway: NAD(+) from deamido-NAD(+) (ammonia route)
Step 1 of 1: NAD(+) synthase (EC 6.3.1.5). Genes: nadE (Mhar_1490, G7WP13)
  deamido-NAD(+) + NH4(+) + ATP = AMP + diphosphate + NAD(+) + H(+) [RHEA:21188]

Sub-pathway: NAD(+) from nicotinamide D-ribonucleotide
Step 1 of 1: nicotinamide-nucleotide adenylyltransferase (EC 2.7.7.1). Genes: Mhar_0857 (G7WLC6)
  beta-nicotinamide D-ribonucleotide + ATP + H(+) = diphosphate + NAD(+) [RHEA:21360]

Sub-pathway: iminoaspartate from L-aspartate (dehydrogenase route)
Step 1 of 1: aspartate dehydrogenase (EC 1.4.1.21). Genes: nadX (Mhar_0006, G7WJV8)
  L-aspartate + NAD(+) + H2O = oxaloacetate + NH4(+) + NADH + H(+) [RHEA:11788]
  L-aspartate + NADP(+) + H2O = oxaloacetate + NH4(+) + NADPH + H(+) [RHEA:11784]

Sub-pathway: quinolinate from iminoaspartate
Step 1 of 1: quinolinate synthase (EC 2.5.1.72). Genes: nadA (Mhar_1331, G7WNT5)
  iminosuccinate + dihydroxyacetone phosphate = quinolinate + phosphate + 2 H2O + H(+) [RHEA:25888]

Sub-pathway: nicotinate D-ribonucleotide from quinolinate
Step 1 of 1: nicotinate-nucleotide diphosphorylase (carboxylating) (EC 2.4.2.19). Genes: Mhar_0005 (G7WJV7)
  nicotinate beta-D-ribonucleotide + CO2 + diphosphate = quinolinate + 5-phospho-alpha-D-ribose 1-diphosphate + 2 H(+) [RHEA:12733]

Pathway: NAD(+) biosynthesis (cofactor biosynthesis) in Methanothrix harundinacea 6Ac.
